Spermidine biosynthesis in Colwellia psychrerythraea

Class: Amine and polyamine biosynthesis. Proteins placed by automatic annotation (unreviewed entries).

Sub-pathway: spermidine from putrescine
Step 1 of 1: spermidine synthase (EC 2.5.1.16). Genes: speE (ND2E_1311, A0A099KXU0), speE (ND2E_1195, A0A099L0K8)
  S-adenosyl 3-(methylsulfanyl)propylamine + putrescine = S-methyl-5'-thioadenosine + spermidine + H(+) [RHEA:12721]
